Organism: Chlamydomonas reinhardtii
Source: MapMan bin assignment (MapMan 3, JGI v5.5)

Genes assigned to this bin (1):
- CHLRE_07g321050v5 (uncharacterized protein)

MapMan bin: amino acid metabolism > synthesis > aspartate family > asparagine > asparagine synthetase
Identifier: 13.1.3.1.1
Parent bin: amino acid metabolism > synthesis > aspartate family > asparagine
